Organism: Nocardioides thalensis. Proteins placed by automatic annotation (unreviewed entries).

Sub-pathway: ppGpp from GTP
Step 1 of 2: GTP diphosphokinase (EC 2.7.6.5). Genes: HNR19_002287 (A0A853C2M0)
  GTP + ATP = guanosine 3'-diphosphate 5'-triphosphate + AMP [RHEA:22088]

Pathway: ppGpp biosynthesis (purine metabolism) in Nocardioides thalensis.
